One subsystem of EMBL GEMs Saccharibacillus sacchari DSM 19268, a genome-scale metabolic model of Saccharibacillus sacchari DSM 19268: 16 reactions and 12 genes.
The model file names no subsystems; reactions are grouped by the subsystem or pathway that their identifiers have in BiGG, VMH, KEGG or MetaCyc, so a group may be only a fragment of its pathway.

- (R)-2,3-Dihydroxy-3-methylpentanoate → H2O + R 2 Oxo 3 methylpentanoate in the cytosol. Dihydroxy acid dehydratase  2 3 dihydroxy 3 methylpentanoate, encoded by WP_037290256.1.
- H2O + L-Isoleucine + Nicotinamide adenine dinucleotide ⇌ H+ + Nicotinamide adenine dinucleotide - reduced + Ammonium + R 2 Oxo 3 methylpentanoate in the cytosol. Isoleucine dehydrogenase (EC 1.4.1.20, 1.4.1.9), no gene assigned.
- Nicotinamide adenine dinucleotide + 3-Hydroxy-2-methylpropanoate → H+ + Nicotinamide adenine dinucleotide - reduced + 2R 2 Methyl 3 oxopropanoate in the cytosol. 3 hydroxyisobutyrate dehydrogenase, no gene assigned.
- L-Glutamine + 5-[(5-phospho-1-deoxyribulos-1-ylamino)methylideneamino]-1-(5-phosphoribosyl)imidazole-4-carboxamide → 5-Amino-1-(5-Phospho-D-ribosyl)imidazole-4-carboxamide + D-erythro-1-(Imidazol-4-yl)glycerol 3-phosphate + L-Glutamate + 2 H+ in the cytosol. Imidazole glycerol 3 phosphate synthase (EC 2.4.2.-, 4.1.3.-, 4.3.2.), encoded by WP_037285833.1.
- D-erythro-1-(Imidazol-4-yl)glycerol 3-phosphate + H+ → H2O + 3-(Imidazol-4-yl)-2-oxopropyl phosphate in the cytosol. Imidazoleglycerol phosphate dehydratase (EC 4.2.1.19), no gene assigned.
- L-Glutamate + 3-(Imidazol-4-yl)-2-oxopropyl phosphate → 2-Oxoglutarate + H+ + L-Histidinol phosphate in the cytosol. Histidinol phosphate transaminase (EC 2.6.1.9), encoded by WP_037285837.1 or WP_037289241.1.
- N2-Acetyl-L-ornithine + L-Glutamate ⇌ N-Acetyl-L-glutamate + L Ornithine in the cytosol. Ornithine transacetylase (EC 2.3.1.35), encoded by WP_037287277.1.
- Carbamoyl phosphate + L Ornithine ⇌ L-Citrulline + H+ + Phosphate in the cytosol. Ornithine carbamoyltransferase (EC 2.1.3.3), encoded by WP_037287286.1.
- Coenzyme A + Nicotinamide adenine dinucleotide + S Methylmalonate semialdehyde → CO2 + Nicotinamide adenine dinucleotide - reduced + Propanoyl-CoA in the cytosol. Methylmalonate semialdehyde dehydrogenase  acylating, encoded by WP_037291024.1.
- H+ + H2O + 1-(5-Phosphoribosyl)-AMP → 1-(5-Phosphoribosyl)-5-[(5-phosphoribosylamino)methylideneamino]imidazole-4-carboxamide in the cytosol. Phosphoribosyl AMP cyclohydrolase (EC 3.5.4.19), encoded by WP_037285831.1.
- O-Succinyl-L-homoserine + Methanethiol → H+ + L-Methionine + Succinate in the cytosol. O succinylhomoserine lyase  methanethiol (EC 4.2.99.9), encoded by WP_037283155.1.
- Hydrogen peroxide + L-Methionine → H2O + L methionine R oxide in the cytosol. L methionine R oxide  H2O2, encoded by WP_051507227.1.
- Reduced thioredoxin + L methionine R oxide → H2O + L-Methionine + Oxidized thioredoxin in the cytosol. L methionine R oxide reductase  trdrd, encoded by WP_051507227.1.
- Hydrogen peroxide + L-Methionine → H2O + L Methionine S oxide in the cytosol. L methionine S oxide reductase  H2O2, encoded by WP_037289434.1.
- Reduced thioredoxin + L Methionine S oxide → H2O + L-Methionine + Oxidized thioredoxin in the cytosol. L methionine S oxide reductase  trdrd (EC 1.8.4.13, 1.8.4.14), encoded by WP_037289434.1.
- L-Cysteine + H2O → H+ + Hydrogen sulfide + Ammonium + Pyruvate in the cytosol. Tryptophanase  L cysteine (EC 4.4.1.1, 4.4.1.28, 4.4.1.8), encoded by WP_051507444.1.

Genes: WP_037290256.1, WP_037285837.1, WP_037289241.1, WP_037285833.1, WP_051507227.1, WP_037289434.1, WP_037291024.1, WP_037287286.1, WP_037287277.1, WP_037285831.1, WP_037283155.1, WP_051507444.1

Subsystem: Amino acids and related molecules